A KEGG organism pathway
Organism: Streptomyces moderatus (Prokaryotes > Bacteria > Actinomycetota > Streptomyces)
Genes are placed on KEGG's reference pathway by orthology. The organism may not use every step.
Only part of this genome's gene assignments is listed here.

[Reactions]
* L-Selenocysteine => L-Alanine + Hydrogen selenide. L-Selenocysteine + Reduced acceptor <=> Hydrogen selenide + L-Alanine + Acceptor (R03599, EC 4.4.1.16). Catalysed by cysteine desulfurase / selenocysteine lyase: POD33_01005.
* Selenate => Adenylyl selenate. ATP + Selenate <=> Diphosphate + Adenylyl selenate (R04929, EC 2.7.7.4). Catalysed by sulfate adenylyltransferase subunit 2: cysD (POD33_23250), cysD (POD33_24300).
* Selenohomocysteine => L-Selenomethionine. Selenohomocysteine + 5-Methyltetrahydropteroyltri-L-glutamate <=> L-Selenomethionine + Tetrahydropteroyltri-L-glutamate (R09365, EC 2.1.1.13, 2.1.1.14). Catalysed by 5-methyltetrahydrofolate--homocysteine methyltransferase: metH (POD33_27215); 5-methyltetrahydropteroyltriglutamate--homocysteine methyltransferase: metE (POD33_25370).

Name of this pathway: Selenocompound metabolism - Streptomyces moderatus
KEGG pathway smod00450
Class: Metabolism > Metabolism of other amino acids
